# Flagellar assembly - Thioclava electrotropha
KEGG pathway tec02040
Organism: Thioclava electrotropha (Prokaryotes > Bacteria > Alphaproteobacteria > Thioclava)
Genes are placed on KEGG's reference pathway by orthology. The organism may not use every step.
Class: Cellular Processes > Cell motility

## Genes
  fliE (AKL02_000670): flagellar hook-basal body complex protein FliE [K02408]
  AKL02_002320: flagellar biosynthesis protein [K02408]
  fliF (AKL02_000755): flagellar M-ring protein FliF [K02409]
  fliF (AKL02_002270): flagellar M-ring protein FliF [K02409]
  fliG (AKL02_002250): flagellar motor switch protein FliG [K02410]
  AKL02_007430: flagellar motor switch protein FliG [K02410]
  AKL02_002265: hypothetical protein [K02411]
  AKL02_000655: FliI/YscN family ATPase [K02412; EC 7.4.2.8]
  fliI (AKL02_002335): flagellar protein export ATPase FliI [K02412; EC 7.4.2.8]
  AKL02_002155: flagellar hook-length control protein FliK [K02414]
  AKL02_000700: flagellar basal body-associated FliL family protein [K02415]
  AKL02_000750: flagellar basal body-associated FliL family protein [K02415]
  AKL02_002275: flagellar basal body-associated FliL family protein [K02415]
  AKL02_002280: hypothetical protein [K02416]
  AKL02_006665: FliM/FliN family flagellar motor switch protein [K02416]
  AKL02_000765: FliM/FliN family flagellar motor switch protein [K02417]
  AKL02_002260: flagellar motor switch protein FliN [K02417]
  fliP (AKL02_000770): flagellar type III secretion system pore protein FliP [K02419]
  fliP (AKL02_002255): flagellar type III secretion system pore protein FliP [K02419]
  AKL02_000675: flagellar biosynthetic protein FliQ [K02420]
  fliQ (AKL02_002315): flagellar biosynthesis protein FliQ [K02420]
  AKL02_000715: flagellar biosynthetic protein FliR [K02421]
  AKL02_002300: flagellar biosynthetic protein FliR [K02421]
  flhA (AKL02_000720): flagellar biosynthesis protein FlhA [K02400]
  flhA (AKL02_002305): flagellar biosynthesis protein FlhA [K02400]
  AKL02_000710: flagellar biosynthesis protein FlhB [K02401]
  flhB (AKL02_002295): flagellar biosynthesis protein FlhB [K02401]
  flgA (AKL02_000690): flagellar basal body P-ring formation protein FlgA [K02386]
  flgA (AKL02_002175): flagellar basal body P-ring formation protein FlgA [K02386]
  AKL02_000660: FlgB family protein [K02387]
  AKL02_002330: flagellar biosynthesis protein FlgB [K02387]
  flgC (AKL02_000665): flagellar basal body rod protein FlgC [K02388]
  flgC (AKL02_002325): flagellar basal body rod protein FlgC [K02388]
  AKL02_002160: flagellar hook assembly protein FlgD [K02389]
  flgD (AKL02_019245): flagellar hook assembly protein FlgD [K02389]
  AKL02_002195: flagellar hook protein FlgE [K02390]
  AKL02_020100: flagellar hook-basal body complex protein [K02390]
  AKL02_000680: flagellar hook-basal body complex protein [K02391]
  flgF (AKL02_002185): flagellar basal-body rod protein FlgF [K02391]
  flgG (AKL02_000685): flagellar basal-body rod protein FlgG [K02392]
  flgG (AKL02_002180): flagellar basal-body rod protein FlgG [K02392]
  AKL02_000695: flagellar basal body L-ring protein FlgH [K02393]
  AKL02_002170: flagellar basal body L-ring protein FlgH [K02393]
  AKL02_002215: flagellar basal body P-ring protein FlgI [K02394]
  AKL02_020115: flagellar basal body P-ring protein FlgI [K02394]
  AKL02_002220: hypothetical protein [K02395]
  AKL02_019230: chemotaxis protein chel [K02395]
  flgK (AKL02_002200): flagellar hook-associated protein FlgK [K02396]
  flgK (AKL02_020105): flagellar hook-associated protein FlgK [K02396]
  AKL02_002205: flagellin [K02397]
  AKL02_020110: flagellar biosynthesis protein FlgL [K02397]
  AKL02_002230: flagellar protein [K02406]
  AKL02_019220: flagellin [K02406]
  motA (AKL02_000735): flagellar motor stator protein MotA [K02556]
  motA (AKL02_002355): flagellar motor stator protein MotA [K02556]
  AKL02_002125: OmpA family protein [K02557]
  AKL02_020095: OmpA family protein [K02557]
  AKL02_008610: amino acid ABC transporter substrate-binding protein [K02424]
  rpoD (AKL02_015305): RNA polymerase sigma factor RpoD [K03086]
  AKL02_019240: flagellar hook-length control protein FliK
